L-cysteine biosynthesis in Maridesulfovibrio hydrothermalis AM13 = DSM 14728

Class: Amino-acid biosynthesis. Proteins placed by automatic annotation (unreviewed entries).

Sub-pathway: L-cysteine from L-serine
Step 2 of 2: cysteine synthase (EC 2.5.1.47). Genes: DESAM_10157 (L0R620), cysK (DESAM_20586, L0R806)
  O-acetyl-L-serine + hydrogen sulfide = L-cysteine + acetate [RHEA:14829]
